Proteasome - Mycobacterium intracellulare MOTT-02
KEGG pathway mit03050
Organism: Mycobacterium intracellulare MOTT-02 (Prokaryotes > Bacteria > Actinomycetota > Mycobacterium)
Derived from the reference map by orthology, which does not show that the pathway is active here.
Class: Genetic Information Processing > Folding, sorting and degradation

[Genes]
OCO_24010: ATPase AAA [K13527]
OCO_24080: peptidase, T1 family protein [K03432; EC 3.4.25.1]
OCO_24070: prcB [K03433; EC 3.4.25.1]
